Organism: Digitaria exilis
Source: MapMan bin assignment (PLAZA 5.0)

Genes assigned to this bin (2):
- Dexi9A01G0011140
- Dexi9B01G0010680

MapMan bin: Vesicle trafficking > post-Golgi trafficking > vesicle tethering > HOPS/CORVET tethering complexes > HOPS-specific component VPS39
Identifier: 22.3.4.9.5
Parent bin: Vesicle trafficking > post-Golgi trafficking > vesicle tethering > HOPS/CORVET tethering complexes
